Receptor: M6PR
Organism: Canis lupus familiaris

Ligands in cell-cell communication lists:
1. IGF2: listed by ConnectomeDB2025; inferred from the human pair; PMID 2963812
2. PSAP: listed by ConnectomeDB2025; inferred from the human pair; PMID 9707421